Purine nucleoside salvage in Moheibacter sediminis

Class: Purine metabolism. Proteins placed by automatic annotation (unreviewed entries).

Other members. Genes: SAMN06296427_105209 (A0A1W2B0M1)
